Protoheme biosynthesis in Botrytis porri

Class: Porphyrin-containing compound metabolism. Proteins placed by automatic annotation (unreviewed entries).

Sub-pathway: protoheme from protoporphyrin-IX
Step 1 of 1: protoporphyrin ferrochelatase (EC 4.98.1.1). Genes: BPOR_0692g00060 (A0A4Z1KAL0)
  heme b + 2 H(+) = protoporphyrin IX + Fe(2+) [RHEA:22584]
